Organism: Arabidopsis thaliana
Source: MapMan bin assignment (Mercator4 X4, Ensembl Plants 39)

CcmA nucleotide binding component (1):
- ABCI1 (non-intrinsic ABC protein 10)

CcmB membrane component (1):
- YP_009243653

CcmC component (2):
ABCI4, ABCI5

CcmE heme chaperone component (1):
G1

Apocytochrome-heme assembly complex (5):
- CCMH (cytochrome c biogenesis protein family)
- YP_009243677
- ATMG00960
- YP_009243670
- AT2G07768 (Cytochrome C assembly protein)

MapMan bin: Cellular respiration > oxidative phosphorylation > cytochrome c > CCM cytochrome c maturation system (system I)
Identifier: 2.4.4.2
Parent bin: Cellular respiration > oxidative phosphorylation > cytochrome c
Child terms with annotated genes: Cellular respiration > oxidative phosphorylation > cytochrome c > CCM cytochrome c maturation system (system I) > CcmA nucleotide binding component (1); Cellular respiration > oxidative phosphorylation > cytochrome c > CCM cytochrome c maturation system (system I) > CcmB membrane component (1); Cellular respiration > oxidative phosphorylation > cytochrome c > CCM cytochrome c maturation system (system I) > CcmC component (2); Cellular respiration > oxidative phosphorylation > cytochrome c > CCM cytochrome c maturation system (system I) > CcmE heme chaperone component (1); Cellular respiration > oxidative phosphorylation > cytochrome c > CCM cytochrome c maturation system (system I) > apocytochrome-heme assembly complex (5)
